CTP biosynthesis via salvage pathway in Larus smithsonianus

Class: Pyrimidine metabolism. Proteins placed by automatic annotation (unreviewed entries).

Sub-pathway: CTP from cytidine
Step 1 of 3: uridine/cytidine kinase (EC 2.7.1.48). Genes: Uckl1_0 (LARSMI_R05736, A0A852G669)
  uridine + ATP = UMP + ADP + H(+) [RHEA:16825]
  cytidine + ATP = CMP + ADP + H(+) [RHEA:24674]
Step 1 of 3: uridine/cytidine kinase (EC 2.7.1.48). Genes: Uck2 (LARSMI_R07105, A0A852GGU0), Uck1 (LARSMI_R07125, A0A852GKT6)
  cytidine + ATP = CMP + ADP + H(+) [RHEA:24674]
  uridine + ATP = UMP + ADP + H(+) [RHEA:16825]
